Pathway: Alanine, aspartate and glutamate metabolism - Aliiroseovarius crassostreae
KEGG pathway acro00250
Organism: Aliiroseovarius crassostreae (Prokaryotes > Bacteria > Alphaproteobacteria > Aliiroseovarius)
The steps and any description are KEGG's general ones. This genome's genes are matched to them by orthology.
Class: Metabolism > Amino acid metabolism

## Reactions
Succinate semialdehyde => Succinate. Succinate semialdehyde + NAD+ + H2O <=> Succinate + NADH + H+ (R00713, EC 1.2.1.16). Catalysed by succinate-semialdehyde dehydrogenase / glutarate-semialdehyde dehydrogenase: K3J57_03075.
Succinate semialdehyde => Succinate. Succinate semialdehyde + NADP+ + H2O <=> Succinate + NADPH + H+ (R00714, EC 1.2.1.16, 1.2.1.79). Catalysed by succinate-semialdehyde dehydrogenase / glutarate-semialdehyde dehydrogenase: K3J57_03075.
L-Glutamate <=> Ammonia + 2-Oxoglutarate. L-Glutamate + NAD+ + H2O <=> 2-Oxoglutarate + Ammonia + NADH + H+ (R00243, EC 1.4.1.3). Catalysed by glutamate dehydrogenase (NAD(P)+): K3J57_05420.
L-Glutamate <=> Ammonia + 2-Oxoglutarate. L-Glutamate + NADP+ + H2O <=> 2-Oxoglutarate + Ammonia + NADPH + H+ (R00248, EC 1.4.1.13, 1.4.1.3). Catalysed by glutamate dehydrogenase (NAD(P)+): K3J57_05420; glutamate synthase (NADPH) large chain: gltB (K3J57_14800); glutamate synthase (NADPH) small chain: K3J57_14805.
L-Glutamine + 2-Oxoglutarate => L-Glutamate. 2 L-Glutamate + NADP+ <=> L-Glutamine + 2-Oxoglutarate + NADPH + H+ (R00114, EC 1.4.1.13). Catalysed by glutamate synthase (NADPH) large chain: gltB; glutamate synthase (NADPH) small chain: K3J57_14805.
L-Glutamate => L-Glutamine. ATP + L-Glutamate + Ammonia <=> ADP + Orthophosphate + L-Glutamine (R00253, EC 6.3.1.2). Catalysed by glutamine synthetase: K3J57_03545, K3J57_03830, glnA (K3J57_05030), K3J57_08990, K3J57_15940.
L-Glutamine => Ammonia + L-Glutamate. L-Glutamine + H2O <=> L-Glutamate + Ammonia (R00256, EC 3.5.1.2, 6.3.5.5). Catalysed by carbamoyl-phosphate synthase large subunit: carB (K3J57_11300); carbamoyl-phosphate synthase small subunit: carA (K3J57_10080); phosphoribosylformylglycinamidine synthase subunit PurQ / glutaminase: purQ (K3J57_06000).
L-Glutamine => Carbamoyl phosphate. 2 ATP + L-Glutamine + HCO3- + H2O <=> 2 ADP + Orthophosphate + L-Glutamate + Carbamoyl phosphate (R00575, EC 6.3.5.5). Catalysed by carbamoyl-phosphate synthase large subunit: carB; carbamoyl-phosphate synthase small subunit: carA.
L-Glutamine => D-Glucosamine 6-phosphate. L-Glutamine + D-Fructose 6-phosphate <=> L-Glutamate + D-Glucosamine 6-phosphate (R00768, EC 2.6.1.16). Catalysed by glutamine---fructose-6-phosphate transaminase (isomerizing): glmS (K3J57_08500).
L-Glutamine => 5-Phosphoribosylamine. 5-Phosphoribosylamine + Diphosphate + L-Glutamate <=> L-Glutamine + 5-Phospho-alpha-D-ribose 1-diphosphate + H2O (R01072, EC 2.4.2.14). Catalysed by amidophosphoribosyltransferase: purF (K3J57_04980).
(S)-1-Pyrroline-5-carboxylate <=> L-Glutamate. (S)-1-Pyrroline-5-carboxylate + NAD+ + 2 H2O <=> L-Glutamate + NADH + H+ (R00707, EC 1.2.1.88). Catalysed by RHH-type transcriptional regulator, proline utilization regulon repressor / proline dehydrogenase / delta 1-pyrroline-5-carboxylate dehydrogenase: putA (K3J57_15870).
(S)-1-Pyrroline-5-carboxylate <=> L-Glutamate. (S)-1-Pyrroline-5-carboxylate + NADP+ + 2 H2O <=> L-Glutamate + NADPH + H+ (R00708, EC 1.2.1.88). Catalysed by RHH-type transcriptional regulator, proline utilization regulon repressor / proline dehydrogenase / delta 1-pyrroline-5-carboxylate dehydrogenase: putA.
Pyruvate => L-Alanine. L-Alanine + NAD+ + H2O <=> Pyruvate + Ammonia + NADH + H+ (R00396, EC 1.4.1.1). Catalysed by alanine dehydrogenase: ald (K3J57_11975).
L-Aspartate <=> Oxaloacetate. L-Aspartate + 2-Oxoglutarate <=> Oxaloacetate + L-Glutamate (R00355, EC 2.6.1.1). Catalysed by aspartate aminotransferase: K3J57_04385.
L-Aspartate => Oxaloacetate. L-Aspartate + H2O + Oxygen <=> Oxaloacetate + Ammonia + Hydrogen peroxide (R00357, EC 1.4.3.16). Catalysed by L-aspartate oxidase: K3J57_04210.
L-Aspartate => N6-(1,2-Dicarboxyethyl)-AMP. GTP + IMP + L-Aspartate <=> GDP + Orthophosphate + N6-(1,2-Dicarboxyethyl)-AMP (R01135, EC 6.3.4.4). Catalysed by adenylosuccinate synthase: K3J57_08935.
N6-(1,2-Dicarboxyethyl)-AMP => Fumarate. N6-(1,2-Dicarboxyethyl)-AMP <=> Fumarate + AMP (R01083, EC 4.3.2.2). Catalysed by adenylosuccinate lyase: purB (K3J57_09370).
L-Aspartate => N-Carbamoyl-L-aspartate. Carbamoyl phosphate + L-Aspartate <=> Orthophosphate + N-Carbamoyl-L-aspartate (R01397, EC 2.1.3.2). Catalysed by aspartate carbamoyltransferase catalytic subunit: K3J57_11390.
L-Aspartate => N-(L-Arginino)succinate. ATP + L-Citrulline + L-Aspartate <=> AMP + Diphosphate + N-(L-Arginino)succinate (R01954, EC 6.3.4.5). Catalysed by argininosuccinate synthase: K3J57_13715.
N-(L-Arginino)succinate => Fumarate. N-(L-Arginino)succinate <=> Fumarate + L-Arginine (R01086, EC 4.3.2.1). Catalysed by argininosuccinate lyase: argH (K3J57_11525).
